Clusters of the STRING functional association network
Organism: Laodelphax striatellus

ABC transporters, and Inward rectifier potassium channel transmembrane domain: A0A482WGG7 (Uncharacterized protein); A0A482WP25 (Uncharacterized protein); A0A482WP90 (IRK domain-containing protein); A0A482WPF4 (Uncharacterized protein); A0A482WQ64 (Uncharacterized protein); A0A482WRU2 (PDZ domain-containing protein); A0A482WS26 (Uncharacterized protein); A0A482WSN1 (ABC transporter domain-containing protein); A0A482WSQ8 (Uncharacterized protein); A0A482WSZ8 (Uncharacterized protein); A0A482WT22 (Uncharacterized protein); A0A482WTB7 (Uncharacterized protein); A0A482WTK8 (ABC transporter domain-containing protein); A0A482WV12 (ABC2_membrane domain-containing protein); A0A482WW87 (Uncharacterized protein); A0A482WZI3 (ABC2_membrane domain-containing protein); A0A482X0T3 (Uncharacterized protein); A0A482X3I6 (Uncharacterized protein); A0A482X553 (ABC transporter domain-containing protein); A0A482X7L9 (Uncharacterized protein); A0A482X7S6 (ABC transporter domain-containing protein); A0A482X7T4 (Uncharacterized protein); A0A482XA12 (Uncharacterized protein); A0A482XA54 (Uncharacterized protein); A0A482XHH1 (Uncharacterized protein); A0A482XIK4 (Uncharacterized protein); A0A482XIX9 (Uncharacterized protein); A0A482XJE8 (ABC transporter domain-containing protein); A0A482XKI0 (ABC transporter domain-containing protein); A0A482XMT4 (ABC transporter domain-containing protein); A0A482XR42 (ABC transporter domain-containing protein); A0A482XSV6 (ABC transporter domain-containing protein); A0A482XVB6 (Uncharacterized protein); A0A482XVN4 (Uncharacterized protein)
Mixed, incl. ABC transporter type 1, transmembrane domain superfamily, and Inward rectifier potassium channel transmembrane domain: A0A482WGG7 (Uncharacterized protein); A0A482WP25 (Uncharacterized protein); A0A482WP90 (IRK domain-containing protein); A0A482WPF4 (Uncharacterized protein); A0A482WQ64 (Uncharacterized protein); A0A482WRU2 (PDZ domain-containing protein); A0A482WS26 (Uncharacterized protein); A0A482WSN1 (ABC transporter domain-containing protein); A0A482WSQ8 (Uncharacterized protein); A0A482WSZ8 (Uncharacterized protein); A0A482WT22 (Uncharacterized protein); A0A482WTB7 (Uncharacterized protein); A0A482WTK8 (ABC transporter domain-containing protein); A0A482WW87 (Uncharacterized protein); A0A482X0T3 (Uncharacterized protein); A0A482X3I6 (Uncharacterized protein); A0A482X553 (ABC transporter domain-containing protein); A0A482X7L9 (Uncharacterized protein); A0A482X7S6 (ABC transporter domain-containing protein); A0A482X7T4 (Uncharacterized protein); A0A482XA12 (Uncharacterized protein); A0A482XA54 (Uncharacterized protein); A0A482XHH1 (Uncharacterized protein); A0A482XIK4 (Uncharacterized protein); A0A482XIX9 (Uncharacterized protein); A0A482XJE8 (ABC transporter domain-containing protein); A0A482XMT4 (ABC transporter domain-containing protein); A0A482XVB6 (Uncharacterized protein); A0A482XVN4 (Uncharacterized protein)
ABC transporter type 1, transmembrane domain superfamily, and Inward rectifier potassium channel transmembrane domain: A0A482WGG7 (Uncharacterized protein); A0A482WP90 (IRK domain-containing protein); A0A482WPF4 (Uncharacterized protein); A0A482WQ64 (Uncharacterized protein); A0A482WRU2 (PDZ domain-containing protein); A0A482WS26 (Uncharacterized protein); A0A482WSQ8 (Uncharacterized protein); A0A482WTB7 (Uncharacterized protein); A0A482WW87 (Uncharacterized protein); A0A482X3I6 (Uncharacterized protein); A0A482X553 (ABC transporter domain-containing protein); A0A482X7L9 (Uncharacterized protein); A0A482X7S6 (ABC transporter domain-containing protein); A0A482XA12 (Uncharacterized protein); A0A482XA54 (Uncharacterized protein); A0A482XHH1 (Uncharacterized protein); A0A482XIK4 (Uncharacterized protein); A0A482XIX9 (Uncharacterized protein); A0A482XJE8 (ABC transporter domain-containing protein); A0A482XMT4 (ABC transporter domain-containing protein); A0A482XVN4 (Uncharacterized protein)
ABC transporter transmembrane region, and Inward rectifier potassium channel transmembrane domain: A0A482WP90 (IRK domain-containing protein); A0A482WPF4 (Uncharacterized protein); A0A482WQ64 (Uncharacterized protein); A0A482WS26 (Uncharacterized protein); A0A482WSQ8 (Uncharacterized protein); A0A482WW87 (Uncharacterized protein); A0A482X553 (ABC transporter domain-containing protein); A0A482X7L9 (Uncharacterized protein); A0A482XA54 (Uncharacterized protein); A0A482XHH1 (Uncharacterized protein); A0A482XIX9 (Uncharacterized protein); A0A482XJE8 (ABC transporter domain-containing protein); A0A482XVN4 (Uncharacterized protein)
ATP sensitive Potassium channels, and Type 1 protein exporter: A0A482WP90 (IRK domain-containing protein); A0A482WPF4 (Uncharacterized protein); A0A482WSQ8 (Uncharacterized protein); A0A482WW87 (Uncharacterized protein); A0A482X553 (ABC transporter domain-containing protein); A0A482XA54 (Uncharacterized protein); A0A482XHH1 (Uncharacterized protein)
PTK6 Regulates RHO GTPases, RAS GTPase and MAP kinases, and Negative regulation of receptor recycling: A0A482WRE4 (Uncharacterized protein); A0A482WUE5 (Uncharacterized protein); A0A482WVY9 (Uncharacterized protein); A0A482X6G8 (Uncharacterized protein); A0A482X995 (Uncharacterized protein); A0A482XPX5 (SH3 domain-containing protein)
Golgi-associated PDZ and coiled-coil motif-containing protein, and Excretion: A0A482WRU2 (PDZ domain-containing protein); A0A482WTB7 (Uncharacterized protein); A0A482X7S6 (ABC transporter domain-containing protein); A0A482XIK4 (Uncharacterized protein); A0A482XMT4 (ABC transporter domain-containing protein)
ATP-binding cassette (ABC) transporter complex, and Mitochondrial ABC transporters: A0A482WP25 (Uncharacterized protein); A0A482WSN1 (ABC transporter domain-containing protein); A0A482WT22 (Uncharacterized protein); A0A482WTK8 (ABC transporter domain-containing protein); A0A482X0T3 (Uncharacterized protein); A0A482X7T4 (Uncharacterized protein)
HDL remodeling: A0A482WT31 (ABC transporter domain-containing protein); A0A482X121 (Uncharacterized protein); A0A482X134 (ABC transporter domain-containing protein); A0A482X1F0 (ABC transporter domain-containing protein); A0A482X2A9 (ABC transporter domain-containing protein); A0A482X331 (ABC transporter domain-containing protein); A0A482XJ12 (ABC transporter domain-containing protein)
Growth arrest and DNA damage-inducible protein GADD45, and Cellular response to salt stress: A0A482X411 (Ribosomal_L7Ae domain-containing protein); A0A482X4C7 (Uncharacterized protein); A0A482X9S2 (Protein-serine/threonine kinase); A0A482XBU7 (Uncharacterized protein); A0A482XH11 (Protein kinase domain-containing protein)
Mixed, incl. Plastid, and Protein-L-isoaspartate(D-aspartate) O-methyltransferase: A0A482WFM3 (Protein kinase domain-containing protein); A0A482WRQ9 (Uncharacterized protein); A0A482WWQ1 (Uncharacterized protein); A0A482X143 (Protein-L-isoaspartate O-methyltransferase); A0A482X2B0 (Protein kinase domain-containing protein); A0A482X2U7 (Uncharacterized protein); A0A482X2Z1 (Uncharacterized protein); A0A482X3V1 (RING-type domain-containing protein); A0A482X928 (MPN domain-containing protein); A0A482XJG5 (MPN domain-containing protein); A0A482XKM6 (Protein kinase domain-containing protein); A0A482XN28 (Protein kinase domain-containing protein); A0A482XTT6 (F-box domain-containing protein)
Mixed, incl. Plastid, and Protein-L-isoaspartate(D-aspartate) O-methyltransferase: A0A482WRQ9 (Uncharacterized protein); A0A482WWQ1 (Uncharacterized protein); A0A482X143 (Protein-L-isoaspartate O-methyltransferase); A0A482X2U7 (Uncharacterized protein); A0A482X3V1 (RING-type domain-containing protein); A0A482X928 (MPN domain-containing protein); A0A482XJG5 (MPN domain-containing protein); A0A482XTT6 (F-box domain-containing protein)
Protein kinase domain, and Lysine degradation: A0A482WFM3 (Protein kinase domain-containing protein); A0A482X2B0 (Protein kinase domain-containing protein); A0A482X2Z1 (Uncharacterized protein); A0A482XKM6 (Protein kinase domain-containing protein); A0A482XN28 (Protein kinase domain-containing protein)
Mixed, incl. Voltage-gated calcium channel complex, and Sodium channel complex: A0A482WGU2 (Uncharacterized protein); A0A482WHC3 (Uncharacterized protein); A0A482WIN8 (Kazal-like domain-containing protein); A0A482WLC9 (Uncharacterized protein); A0A482WN08 (Solute carrier organic anion transporter family member); A0A482WPC5 (Uncharacterized protein); A0A482WQX7 (GuKc domain-containing protein); A0A482WRI0 (Uncharacterized protein); A0A482WS53 (Uncharacterized protein); A0A482WUY4 (Uncharacterized protein); A0A482WV19 (EF-hand domain-containing protein); A0A482WWK9 (Uncharacterized protein); A0A482WXB6 (Uncharacterized protein); A0A482WXP7 (Uncharacterized protein); A0A482WZK6 (Sodium channel protein); A0A482X0X1 (Voltage-dependent L-type calcium channel subunit alpha); A0A482X3Q0 (Uncharacterized protein); A0A482X524 (Peptidylprolyl isomerase); A0A482X5C9 (Voltage-dependent L-type calcium channel subunit alpha); A0A482X5E8 (Uncharacterized protein); A0A482X777 (UNC80 domain-containing protein); A0A482X915 (Uncharacterized protein); A0A482XA68 (DUF4776 domain-containing protein); A0A482XAK5 (VGCC_alpha2 domain-containing protein); A0A482XC79 (SAM_MT_RSMB_NOP domain-containing protein); A0A482XCF2 (TPR_REGION domain-containing protein); A0A482XD55 (VASt domain-containing protein); A0A482XE61 (VWFA domain-containing protein); A0A482XGV1 (VWFA domain-containing protein); A0A482XHW2 (Uncharacterized protein); A0A482XIT6 (Ion_trans domain-containing protein); A0A482XIY7 (Sodium channel protein); A0A482XJJ2 (Uncharacterized protein); A0A482XJY5 (VWFA domain-containing protein); A0A482XKG2 (GRAM domain-containing protein); A0A482XLC6 (Uncharacterized protein); A0A482XLG3 (Uncharacterized protein); A0A482XM57 (Uncharacterized protein); A0A482XMT8 (Uncharacterized protein); A0A482XPE4 (Solute carrier organic anion transporter family member); A0A482XUC8 (Uncharacterized protein)
Mixed, incl. Voltage-gated calcium channel complex, and Sodium channel complex: A0A482WGU2 (Uncharacterized protein); A0A482WHC3 (Uncharacterized protein); A0A482WIN8 (Kazal-like domain-containing protein); A0A482WLC9 (Uncharacterized protein); A0A482WN08 (Solute carrier organic anion transporter family member); A0A482WQX7 (GuKc domain-containing protein); A0A482WRI0 (Uncharacterized protein); A0A482WS53 (Uncharacterized protein); A0A482WUY4 (Uncharacterized protein); A0A482WV19 (EF-hand domain-containing protein); A0A482WWK9 (Uncharacterized protein); A0A482WXP7 (Uncharacterized protein); A0A482WZK6 (Sodium channel protein); A0A482X0X1 (Voltage-dependent L-type calcium channel subunit alpha); A0A482X5C9 (Voltage-dependent L-type calcium channel subunit alpha); A0A482X777 (UNC80 domain-containing protein); A0A482X915 (Uncharacterized protein); A0A482XA68 (DUF4776 domain-containing protein); A0A482XAK5 (VGCC_alpha2 domain-containing protein); A0A482XC79 (SAM_MT_RSMB_NOP domain-containing protein); A0A482XD55 (VASt domain-containing protein); A0A482XE61 (VWFA domain-containing protein); A0A482XGV1 (VWFA domain-containing protein); A0A482XHW2 (Uncharacterized protein); A0A482XIT6 (Ion_trans domain-containing protein); A0A482XIY7 (Sodium channel protein); A0A482XJJ2 (Uncharacterized protein); A0A482XJY5 (VWFA domain-containing protein); A0A482XKG2 (GRAM domain-containing protein); A0A482XLC6 (Uncharacterized protein); A0A482XLG3 (Uncharacterized protein); A0A482XM57 (Uncharacterized protein); A0A482XMT8 (Uncharacterized protein); A0A482XPE4 (Solute carrier organic anion transporter family member)
Voltage-gated calcium channel complex, and Sodium channel complex: A0A482WGU2 (Uncharacterized protein); A0A482WHC3 (Uncharacterized protein); A0A482WQX7 (GuKc domain-containing protein); A0A482WUY4 (Uncharacterized protein); A0A482WV19 (EF-hand domain-containing protein); A0A482WXP7 (Uncharacterized protein); A0A482WZK6 (Sodium channel protein); A0A482X0X1 (Voltage-dependent L-type calcium channel subunit alpha); A0A482X5C9 (Voltage-dependent L-type calcium channel subunit alpha); A0A482X777 (UNC80 domain-containing protein); A0A482XA68 (DUF4776 domain-containing protein); A0A482XAK5 (VGCC_alpha2 domain-containing protein); A0A482XE61 (VWFA domain-containing protein); A0A482XGV1 (VWFA domain-containing protein); A0A482XHW2 (Uncharacterized protein); A0A482XIT6 (Ion_trans domain-containing protein); A0A482XIY7 (Sodium channel protein); A0A482XJJ2 (Uncharacterized protein); A0A482XJY5 (VWFA domain-containing protein); A0A482XLC6 (Uncharacterized protein); A0A482XM57 (Uncharacterized protein); A0A482XMT8 (Uncharacterized protein)
Voltage-gated calcium channel complex: A0A482WGU2 (Uncharacterized protein); A0A482WQX7 (GuKc domain-containing protein); A0A482WUY4 (Uncharacterized protein); A0A482WV19 (EF-hand domain-containing protein); A0A482WXP7 (Uncharacterized protein); A0A482WZK6 (Sodium channel protein); A0A482X0X1 (Voltage-dependent L-type calcium channel subunit alpha); A0A482X5C9 (Voltage-dependent L-type calcium channel subunit alpha); A0A482XAK5 (VGCC_alpha2 domain-containing protein); A0A482XE61 (VWFA domain-containing protein); A0A482XGV1 (VWFA domain-containing protein); A0A482XHW2 (Uncharacterized protein); A0A482XIT6 (Ion_trans domain-containing protein); A0A482XIY7 (Sodium channel protein); A0A482XJY5 (VWFA domain-containing protein); A0A482XM57 (Uncharacterized protein)
Voltage-gated calcium channel complex: A0A482WQX7 (GuKc domain-containing protein); A0A482WUY4 (Uncharacterized protein); A0A482WV19 (EF-hand domain-containing protein); A0A482X0X1 (Voltage-dependent L-type calcium channel subunit alpha); A0A482X5C9 (Voltage-dependent L-type calcium channel subunit alpha); A0A482XAK5 (VGCC_alpha2 domain-containing protein); A0A482XGV1 (VWFA domain-containing protein); A0A482XIT6 (Ion_trans domain-containing protein); A0A482XIY7 (Sodium channel protein); A0A482XM57 (Uncharacterized protein)
Voltage gated calcium channel IQ domain, and Presynaptic depolarization and calcium channel opening: A0A482WQX7 (GuKc domain-containing protein); A0A482WV19 (EF-hand domain-containing protein); A0A482X0X1 (Voltage-dependent L-type calcium channel subunit alpha); A0A482XGV1 (VWFA domain-containing protein); A0A482XIT6 (Ion_trans domain-containing protein)
Mixed, incl. Role of ABL in ROBO-SLIT signaling, and Vacuolar protein sorting-associated protein 9-like: A0A482WFA6 (Uncharacterized protein); A0A482WFL1 (Uncharacterized protein); A0A482WGL6 (Uncharacterized protein); A0A482WHG8 (Uncharacterized protein); A0A482WLR2 (Protein kinase domain-containing protein); A0A482WQY4 (VPS9 domain-containing protein); A0A482WUR0 (Ig-like domain-containing protein); A0A482WWG2 (Uncharacterized protein); A0A482X1K8 (Uncharacterized protein); A0A482X6U9 (Uncharacterized protein); A0A482X9H4 (Uncharacterized protein); A0A482XFG6 (Uncharacterized protein); A0A482XFV1 (Uncharacterized protein); A0A482XHL6 (WH1 domain-containing protein); A0A482XL11 (Protein kinase domain-containing protein); A0A482XLY3 (Tyrosine-protein kinase); A0A482XN97 (Uncharacterized protein); A0A482XNF1 (Uncharacterized protein); A0A482XRL9 (LRRNT domain-containing protein); A0A482XS13 (Uncharacterized protein)
Mixed, incl. Role of ABL in ROBO-SLIT signaling, and Pectin lyase fold/virulence factor: A0A482WFL1 (Uncharacterized protein); A0A482WGL6 (Uncharacterized protein); A0A482WHG8 (Uncharacterized protein); A0A482WUR0 (Ig-like domain-containing protein); A0A482X1K8 (Uncharacterized protein); A0A482X6U9 (Uncharacterized protein); A0A482X9H4 (Uncharacterized protein); A0A482XFG6 (Uncharacterized protein); A0A482XFV1 (Uncharacterized protein); A0A482XNF1 (Uncharacterized protein); A0A482XRL9 (LRRNT domain-containing protein); A0A482XS13 (Uncharacterized protein)
Response to anesthetic, and Calcium ion import across plasma membrane: A0A482WHC3 (Uncharacterized protein); A0A482X777 (UNC80 domain-containing protein); A0A482XJJ2 (Uncharacterized protein); A0A482XLC6 (Uncharacterized protein); A0A482XMT8 (Uncharacterized protein)
Fertilization, and Sodium-independent organic anion transport: A0A482WIN8 (Kazal-like domain-containing protein); A0A482WRI0 (Uncharacterized protein); A0A482WS53 (Uncharacterized protein); A0A482XC79 (SAM_MT_RSMB_NOP domain-containing protein); A0A482XLG3 (Uncharacterized protein); A0A482XPE4 (Solute carrier organic anion transporter family member)
Mixed, incl. Roundabout binding, and Pectin lyase fold/virulence factor: A0A482WFL1 (Uncharacterized protein); A0A482WUR0 (Ig-like domain-containing protein); A0A482X6U9 (Uncharacterized protein); A0A482X9H4 (Uncharacterized protein); A0A482XFV1 (Uncharacterized protein); A0A482XS13 (Uncharacterized protein)
Isopenicillin N synthase-like superfamily, and CD80-like C2-set immunoglobulin domain: A0A482WPC5 (Uncharacterized protein); A0A482WXB6 (Uncharacterized protein); A0A482X3Q0 (Uncharacterized protein); A0A482X524 (Peptidylprolyl isomerase); A0A482XCF2 (TPR_REGION domain-containing protein)
Sodium-independent organic anion transport, and Monocarboxylic acid transmembrane transporter activity: A0A482WG61 (Solute carrier organic anion transporter family member); A0A482WJ64 (Uncharacterized protein); A0A482WKD0 (Uncharacterized protein); A0A482WPU6 (MFS domain-containing protein); A0A482WWE0 (MFS domain-containing protein); A0A482X609 (ABC transporter domain-containing protein); A0A482X959 (Uncharacterized protein); A0A482X9Z0 (Uncharacterized protein); A0A482XK88 (Uncharacterized protein); A0A482XLG1 (Uncharacterized protein); A0A482XM63 (MFS domain-containing protein); A0A482XM79 (Uncharacterized protein); A0A482XP43 (Solute carrier organic anion transporter family member); A0A482XRN5 (Nuclear receptor domain-containing protein); A0A482XRZ6 (Nuclear receptor domain-containing protein); A0A482XS63 (MFS domain-containing protein); A0A482XV12 (Kazal-like domain-containing protein)
Mixed, incl. Sodium-independent organic anion transport, and NIDO domain: A0A482WJ64 (Uncharacterized protein); A0A482X959 (Uncharacterized protein); A0A482X9Z0 (Uncharacterized protein); A0A482XK88 (Uncharacterized protein); A0A482XM79 (Uncharacterized protein); A0A482XP43 (Solute carrier organic anion transporter family member); A0A482XRN5 (Nuclear receptor domain-containing protein); A0A482XRZ6 (Nuclear receptor domain-containing protein); A0A482XS63 (MFS domain-containing protein); A0A482XV12 (Kazal-like domain-containing protein)
Sodium-independent organic anion transport, and Monocarboxylic acid transmembrane transporter activity: A0A482WJ64 (Uncharacterized protein); A0A482X959 (Uncharacterized protein); A0A482XP43 (Solute carrier organic anion transporter family member); A0A482XRN5 (Nuclear receptor domain-containing protein); A0A482XS63 (MFS domain-containing protein)
Organic Anion Transporter Polypeptide (OATP) family, and NIDO domain: A0A482X9Z0 (Uncharacterized protein); A0A482XK88 (Uncharacterized protein); A0A482XM79 (Uncharacterized protein); A0A482XRZ6 (Nuclear receptor domain-containing protein); A0A482XV12 (Kazal-like domain-containing protein)
Monocarboxylic acid transmembrane transporter activity: A0A482WKD0 (Uncharacterized protein); A0A482WPU6 (MFS domain-containing protein); A0A482WWE0 (MFS domain-containing protein); A0A482XLG1 (Uncharacterized protein); A0A482XM63 (MFS domain-containing protein)
Mixed, incl. Protein quiver, and Transferrin: A0A482WRQ0 (Uncharacterized protein); A0A482WTU1 (Uncharacterized protein); A0A482WU71 (Uncharacterized protein); A0A482X4Y0 (Uncharacterized protein); A0A482X7C4 (Uncharacterized protein); A0A482X7V7 (Uncharacterized protein); A0A482X805 (Uncharacterized protein); A0A482XKB7 (Uncharacterized protein); A0A482XLI8 (Uncharacterized protein); A0A482XQX7 (Uncharacterized protein)
Regulation of synaptic transmission, cholinergic, and Establishment of blood-brain barrier: A0A482WRQ0 (Uncharacterized protein); A0A482WTU1 (Uncharacterized protein); A0A482WU71 (Uncharacterized protein); A0A482XKB7 (Uncharacterized protein); A0A482XLI8 (Uncharacterized protein)
Hormone activity, and Peptide hormone binding: A0A345BED4 (Bursicon beta); A0A482WGJ6 (Uncharacterized protein); A0A482WGZ0 (Uncharacterized protein); A0A482WH96 (Uncharacterized protein); A0A482WHP6 (Uncharacterized protein); A0A482WI33 (Uncharacterized protein); A0A482WKJ1 (Uncharacterized protein); A0A482WNF6 (G_PROTEIN_RECEP_F1_2 domain-containing protein); A0A482WSE0 (G_PROTEIN_RECEP_F1_2 domain-containing protein); A0A482WV24 (G_PROTEIN_RECEP_F1_2 domain-containing protein); A0A482WVB3 (Uncharacterized protein); A0A482WYJ5 (CRF domain-containing protein); A0A482WYQ5 (Uncharacterized protein); A0A482WZ00 (Uncharacterized protein); A0A482X5A2 (Uncharacterized protein); A0A482X5I9 (Uncharacterized protein); A0A482X5S8 (Uncharacterized protein); A0A482X6E4 (Uncharacterized protein); A0A482XA60 (Uncharacterized protein); A0A482XAU3 (G_PROTEIN_RECEP_F1_2 domain-containing protein); A0A482XBF7 (Uncharacterized protein); A0A482XCV7 (Uncharacterized protein); A0A482XDV2 (Uncharacterized protein); A0A482XJR6 (CTCK domain-containing protein); A0A482XKL0 (Uncharacterized protein); A0A482XL49 (PH domain-containing protein); A0A482XLT3 (Uncharacterized protein); A0A482XLT5 (Uncharacterized protein); A0A482XN70 (Uncharacterized protein); A0A482XPP2 (G_PROTEIN_RECEP_F1_2 domain-containing protein); A0A482XQP0 (DRY_EERY domain-containing protein); A0A482XR26 (Uncharacterized protein); A0A482XT63 (Uncharacterized protein); A0A482XU81 (Uncharacterized protein)
Hormone activity, and Acetaldehyde metabolic process: A0A345BED4 (Bursicon beta); A0A482WGZ0 (Uncharacterized protein); A0A482WH96 (Uncharacterized protein); A0A482WHP6 (Uncharacterized protein); A0A482WI33 (Uncharacterized protein); A0A482WNF6 (G_PROTEIN_RECEP_F1_2 domain-containing protein); A0A482WSE0 (G_PROTEIN_RECEP_F1_2 domain-containing protein); A0A482WV24 (G_PROTEIN_RECEP_F1_2 domain-containing protein); A0A482WVB3 (Uncharacterized protein); A0A482WYJ5 (CRF domain-containing protein); A0A482WYQ5 (Uncharacterized protein); A0A482WZ00 (Uncharacterized protein); A0A482X5A2 (Uncharacterized protein); A0A482X5I9 (Uncharacterized protein); A0A482X5S8 (Uncharacterized protein); A0A482XA60 (Uncharacterized protein); A0A482XAU3 (G_PROTEIN_RECEP_F1_2 domain-containing protein); A0A482XBF7 (Uncharacterized protein); A0A482XCV7 (Uncharacterized protein); A0A482XJR6 (CTCK domain-containing protein); A0A482XLT3 (Uncharacterized protein); A0A482XLT5 (Uncharacterized protein); A0A482XN70 (Uncharacterized protein); A0A482XPP2 (G_PROTEIN_RECEP_F1_2 domain-containing protein); A0A482XU81 (Uncharacterized protein)
Hormone activity, and Mesenchymal cell differentiation: A0A345BED4 (Bursicon beta); A0A482WGZ0 (Uncharacterized protein); A0A482WHP6 (Uncharacterized protein); A0A482WI33 (Uncharacterized protein); A0A482WV24 (G_PROTEIN_RECEP_F1_2 domain-containing protein); A0A482WVB3 (Uncharacterized protein); A0A482WYJ5 (CRF domain-containing protein); A0A482XA60 (Uncharacterized protein); A0A482XBF7 (Uncharacterized protein); A0A482XCV7 (Uncharacterized protein); A0A482XJR6 (CTCK domain-containing protein); A0A482XLT3 (Uncharacterized protein); A0A482XLT5 (Uncharacterized protein); A0A482XN70 (Uncharacterized protein); A0A482XU81 (Uncharacterized protein)
Neuropeptide receptor binding, and Hormone activity: A0A482WGZ0 (Uncharacterized protein); A0A482WHP6 (Uncharacterized protein); A0A482WI33 (Uncharacterized protein); A0A482WYJ5 (CRF domain-containing protein); A0A482XA60 (Uncharacterized protein); A0A482XBF7 (Uncharacterized protein); A0A482XCV7 (Uncharacterized protein); A0A482XLT5 (Uncharacterized protein); A0A482XN70 (Uncharacterized protein); A0A482XU81 (Uncharacterized protein)
Mixed, incl. Eclosion hormone, and Positive regulation of heart rate: A0A482WGZ0 (Uncharacterized protein); A0A482XA60 (Uncharacterized protein); A0A482XBF7 (Uncharacterized protein); A0A482XN70 (Uncharacterized protein); A0A482XU81 (Uncharacterized protein)
Acetaldehyde metabolic process, and Regulation of glycogen catabolic process: A0A482WNF6 (G_PROTEIN_RECEP_F1_2 domain-containing protein); A0A482WSE0 (G_PROTEIN_RECEP_F1_2 domain-containing protein); A0A482X5S8 (Uncharacterized protein); A0A482XAU3 (G_PROTEIN_RECEP_F1_2 domain-containing protein); A0A482XPP2 (G_PROTEIN_RECEP_F1_2 domain-containing protein)
